Pathway: Photosynthesis - Pseudanabaenococcus habilitatus
KEGG pathway synp00195
Organism: Pseudanabaenococcus habilitatus (Prokaryotes > Bacteria > Cyanobacteriota > Pseudanabaenococcus)
Genes are placed on KEGG's reference pathway by orthology. The organism may not use every step.
Class: Metabolism > Energy metabolism

Reactions:
* Plastoquinol + Oxidized plastocyanin => Plastoquinone + Reduced plastocyanin. Plastoquinol + 2 Oxidized plastocyanin + 2 H+ <=> Plastoquinone + 2 Reduced plastocyanin + 4 H+ (R03817, EC 7.1.1.6). Catalysed by cytochrome b6-f complex iron-sulfur subunit: Syn7502_03444.
* Plastoquinone + H2O => Plastoquinol + Oxygen. 2 H2O + 2 Plastoquinone + 4 hn <=> Oxygen + 2 Plastoquinol (R09503, EC 1.10.3.9). Catalysed by photosystem II P680 reaction center D1 protein: Syn7502_00179, Syn7502_01651; photosystem II P680 reaction center D2 protein: Syn7502_00512.
* Reduced plastocyanin + Oxidized ferredoxin => Oxidized plastocyanin + Reduced ferredoxin. Reduced plastocyanin + Oxidized ferredoxin + hn <=> Oxidized plastocyanin + Reduced ferredoxin (R09542, EC 1.97.1.12). Catalysed by photosystem I P700 chlorophyll a apoprotein A1: Syn7502_02256; photosystem I P700 chlorophyll a apoprotein A2: Syn7502_02257; photosystem I iron-sulfur center: Syn7502_02188.

Other genes on the map:
* Syn7502_00466: photosystem II chlorophyll-binding protein CP47 [K02704]
* Syn7502_00513: photosystem II reaction center protein P6/CP43 [K02705]
* Syn7502_01636: cytochrome b559, alpha subunit [K02707]
* Syn7502_01635: cytochrome b559, beta subunit [K02708]
* Syn7502_00199: Photosystem II 10 kDa phosphoprotein [K02709]
* Syn7502_02787: Photosystem II reaction centre I protein [K02710]
* Syn7502_01633: PsbJ [K02711]
* Syn7502_01063: Photosystem II 4 kDa reaction centre component [K02712]
* Syn7502_01634: PsbL protein [K02713]
* Syn7502_00550: photosystem II reaction center protein PsbM [K02714]
* Syn7502_00404: Manganese-stabilising protein / photosystem II polypeptide [K02716]
* Syn7502_02625: PsbP [K02717]
* Syn7502_00465: Photosystem II reaction centre T protein [K02718]
* Syn7502_01662: Photosystem II 12 kDa extrinsic protein (PsbU) [K02719]
* Syn7502_02192: cytochrome c-550 [K02720]
* Syn7502_02323: Photosystem II reaction centre X protein (PsbX) [K02722]
* Syn7502_03039: Photosystem II protein Y (PsbY) [K02723]
* Syn7502_02385: photosystem II core protein PsbZ [K02724]
* Syn7502_01221: hypothetical protein [K08902]
* Syn7502_01026: photosystem II reaction center protein Psb28 [K08903]
* Syn7502_02103: PsaD [K02692]
* Syn7502_03507: Photosystem I reaction centre subunit IV / PsaE [K02693]
* Syn7502_02964: Photosystem I reaction centre subunit III [K02694]
* Syn7502_01632: photosystem I reaction center subunit VIII [K02696]
* Syn7502_02965: Photosystem I reaction centre subunit IX / PsaJ [K02697]
* Syn7502_00818: photosystem I reaction center subunit PsaK [K02698]
* Syn7502_02966: Photosystem I reaction centre subunit XI [K02699]
* Syn7502_03404: photosystem I reaction center subunit XII [K02700]
* Syn7502_03445: Apocytochrome F [K02634]
* Syn7502_00738: cytochrome b subunit of the bc complex [K02635]
* Syn7502_00739: cytochrome b6/f complex subunit IV [K02637]
* Syn7502_02368: Cytochrome B6-F complex subunit 5 [K02640]
* Syn7502_01915: PetM family of cytochrome b6f complex subunit 7 [K02643]
* Syn7502_03442: PetN [K03689]
* Syn7502_02193: plastocyanin [K02638]
* Syn7502_01115: ferredoxin [K02639]
* Syn7502_01151: ferredoxin, (2Fe-2S) [K02639]
* Syn7502_01785: ferredoxin, (2Fe-2S) [K02639]
* Syn7502_03429: ferredoxin, (2Fe-2S) [K02639]
* Syn7502_00807: NAD-dependent oxidoreductase [K02641; EC 1.18.1.2]
* Syn7502_02563: cytochrome c, mono- and diheme variants family [K08906]
* Syn7502_01075: ATP synthase, F1 epsilon subunit [K02114]
* Syn7502_01076: ATP synthase, F1 beta subunit [K02112; EC 7.1.2.2, 7.2.2.1]
* Syn7502_03483: ATP synthase, F1 gamma subunit [K02115]
* Syn7502_02791: proton translocating ATP synthase, F1 alpha subunit [K02111; EC 7.1.2.2, 7.2.2.1]
* Syn7502_02792: ATP synthase, F1 delta subunit [K02113]
* Syn7502_02793: F0F1-type ATP synthase, beta subunit [K02109]
* Syn7502_02794: F0F1-type ATP synthase, beta subunit [K02109]
* Syn7502_02795: ATP synthase, F0 subunit c [K02110]
* Syn7502_02796: F0F1-type ATP synthase, alpha subunit [K02108]

Modules complete in this genome:
* F-type ATPase, prokaryotes and chloroplasts (M00157)
* Photosystem II (M00161)
* Photosystem I (M00163)
